Organism: Chlorocebus sabaeus
Source: Rat Genome Database Pathway Ontology annotations
Evidence codes: ISO sequence orthology

Genes annotated directly: ISO from SMPDB (13):
- ARG1 (arginase 1)
- ASL (argininosuccinate lyase)
- ASS1 (argininosuccinate synthase 1)
- CPS1 (carbamoyl-phosphate synthase 1)
- GLS2 (glutaminase 2)
- GLUD1 (glutamate dehydrogenase 1)
- GOT2 (glutamic-oxaloacetic transaminase 2)
- GPT (glutamic--pyruvic transaminase)
- OTC (ornithine transcarbamylase)
- SLC1A4 (solute carrier family 1 member 4)
- SLC1A5 (solute carrier family 1 member 5)
- SLC25A12 (solute carrier family 25 member 12)
- SLC25A15 (solute carrier family 25 member 15)

Pathway: argininosuccinic aciduria pathway
A rare autosomal recessive disorder resulting from alterations in the urea cycle pathway and due to defects in the argininosuccinate lyase enzyme.
Identifier: PW:0002145
Synonyms: argininosuccinic aciduria disease pathway
Parent terms: is a inborn error of urea cycle pathway
